Organism: Mus musculus (translated from human by orthology)
Evidence: text mining, prediction, high-throughput screens or automatic expansion of pathway diagrams; not curated as such by hand

Text-mined or predicted regulation:
- Transcription factors without a cited paper, each regulates transcription of [this gene product]: Bach2, Bcl6, Elf3, Erg, Fli1, Foxo1, Foxp2, Grhl2, Klf6, Klf9, Kmt2a, Lyl1, Meis1, Myb, Myod1, Nfe2, Nr3c1, Nr4a1, Runx2, Smad1, Stat1, Stat5b, Tcf12, Tcf3, Tfap4, Zc3h8, Znf750 [ReMap, DoRothEA confidence D]; Cebpa, Ctcf, Fos, Tal1 [PAZAR, ReMap, DoRothEA confidence B]; E2f1, Egr1, Ets1, Gata2, Gata3, Hnf4a, Mitf, Tfap2c [PAZAR, DoRothEA confidence D]; Hif1a, Runx1, Spi1 [ARACNe-GTEx, ReMap, DoRothEA confidence C]; Tp53 [HOCOMOCO, PAZAR, DoRothEA confidence C]; Tp63, Tp73 [HOCOMOCO, ReMap, DoRothEA confidence C]

Target: Ubash3b
Identifier: Q8BGG7
Protein name: Ubiquitin-associated and SH3 domain-containing protein B